AGORA2 Klebsiella oxytoca CAV1374: Heme synthesis
Organism: Klebsiella oxytoca CAV1374
9 reactions and 8 genes.
Reactions are grouped by the subsystem they have in other AGORA2 strains.

1. Ferrochelatase, Cytosol (FCLTc)
   Fe2+ + Protoporphyrin => 2 proton + Protoheme  (cytoplasm)
   Genes: Klebsiella_oxytoca_CAV1374__.RAST.CDS.5053

2. Heme O synthase (HEMEOS), EC 2.5.1.-
   Farnesyl diphosphate + Water + Protoheme => Heme O + Diphosphate  (cytoplasm)
   Genes: Klebsiella_oxytoca_CAV1374__.RAST.CDS.5125

3. glutamate-1-semialdehyde aminotransferase (G1SAT), EC 5.4.3.8
   L-Glutamate 1-semialdehyde <=> 5-Amino-4-oxopentanoate  (cytoplasm)
   Genes: Klebsiella_oxytoca_CAV1374__.RAST.CDS.5440

4. Porphobilinogen Synthase (PPBNGS), EC 4.2.1.24
   2 5-Amino-4-oxopentanoate => 2 Water + proton + Porphobilinogen  (cytoplasm)
   Genes: Klebsiella_oxytoca_CAV1374__.RAST.CDS.5208

5. Hydroxymethylbilane Synthase (HMBS), EC 2.5.1.61, 4.3.1.8
   Water + 4 Porphobilinogen => Hydroxymethylbilane + 4 Ammonium  (cytoplasm)
   Genes: Klebsiella_oxytoca_CAV1374__.RAST.CDS.164

6. Uroporphyrinogen-Iii Synthase (UPP3S), EC 4.2.1.75
   Hydroxymethylbilane => Water + Uroporphyrinogen III  (cytoplasm)
   Genes: Klebsiella_oxytoca_CAV1374__.RAST.CDS.165

7. Uroporphyrinogen Decarboxylase (Uroporphyrinogen Iii) (UPPDC1), EC 4.1.1.37
   4 proton + Uroporphyrinogen III => 4 Carbon dioxide + Coproporphyrinogen III  (cytoplasm)
   Genes: Klebsiella_oxytoca_CAV1374__.RAST.CDS.90

8. Coproporphyrinogen Oxidase (O2 Required) (CPPPGO), EC 1.3.3.3
   Coproporphyrinogen III + 2 proton + O2 => 2 Carbon dioxide + 2 Water + Protoporphyrinogen IX  (cytoplasm)
   Genes: Klebsiella_oxytoca_CAV1374__.RAST.CDS.2035

9. uroporphyrinogen decarboxylase (uroporphyrinogen I) (UPPDC2b), EC 4.1.1.37
   UroporphyrinogenI + 4 proton => 4 Carbon dioxide + Coproporphyrinogen I  (cytoplasm)
   Genes: Klebsiella_oxytoca_CAV1374__.RAST.CDS.90

Genes: Klebsiella_oxytoca_CAV1374__.RAST.CDS.2035, Klebsiella_oxytoca_CAV1374__.RAST.CDS.5053, Klebsiella_oxytoca_CAV1374__.RAST.CDS.5440, Klebsiella_oxytoca_CAV1374__.RAST.CDS.5125, Klebsiella_oxytoca_CAV1374__.RAST.CDS.164, Klebsiella_oxytoca_CAV1374__.RAST.CDS.5208, Klebsiella_oxytoca_CAV1374__.RAST.CDS.165, Klebsiella_oxytoca_CAV1374__.RAST.CDS.90